# Folate biosynthesis - Phaeodactylum tricornutum
KEGG pathway pti00790
Organism: Phaeodactylum tricornutum (Eukaryotes > Protists > Stramenopiles > Diatoms)
Projected from a reference pathway through KEGG orthologs, so not all of it need apply to this organism.
Class: Metabolism > Metabolism of cofactors and vitamins

Tetrahydrofolate biosynthesis, GTP => THF (module M00126, partly present):
(1) GTP => Formamidopyrimidine nucleoside triphosphate. GTP + H2O <=> Formamidopyrimidine nucleoside triphosphate (R00428, EC 3.5.4.16). Catalysed by GTP cyclohydrolase IA: PHATRDRAFT_21868.
(2) Formamidopyrimidine nucleoside triphosphate => 2,5-Diaminopyrimidine nucleoside triphosphate. Formamidopyrimidine nucleoside triphosphate + H2O <=> 2,5-Diaminopyrimidine nucleoside triphosphate + Formate (R05046, EC 3.5.4.16). Catalysed by GTP cyclohydrolase IA: PHATRDRAFT_21868.
(3) 2,5-Diaminopyrimidine nucleoside triphosphate <=> 2,5-Diamino-6-(5'-triphosphoryl-3',4'-trihydroxy-2'-oxopentyl)-amino-4-oxopyrimidine (R05048, EC 3.5.4.16). Catalysed by GTP cyclohydrolase IA: PHATRDRAFT_21868.
(4) 2,5-Diamino-6-(5'-triphosphoryl-3',4'-trihydroxy-2'-oxopentyl)-amino-4-oxopyrimidine => 7,8-Dihydroneopterin 3'-triphosphate. 7,8-Dihydroneopterin 3'-triphosphate + H2O <=> 2,5-Diamino-6-(5'-triphosphoryl-3',4'-trihydroxy-2'-oxopentyl)-amino-4-oxopyrimidine (R04639, EC 3.5.4.16). Catalysed by GTP cyclohydrolase IA: PHATRDRAFT_21868.
(5) 7,8-Dihydroneopterin 3'-triphosphate => Dihydroneopterin phosphate. Reaction R04638. No gene is listed for this step.
(6) Dihydroneopterin phosphate => 7,8-Dihydroneopterin. Reaction R04621. No gene is listed for this step.
Alternative to steps 5-6: 7,8-Dihydroneopterin 3'-triphosphate => 7,8-Dihydroneopterin. 7,8-Dihydroneopterin 3'-triphosphate + 3 H2O <=> 7,8-Dihydroneopterin + 3 Orthophosphate (R04620, EC 3.1.3.1). Catalysed by alkaline phosphatase D: PHATRDRAFT_39432, PHOD (PHATRDRAFT_45959), PHATRDRAFT_48970.
(7) 7,8-Dihydroneopterin => 6-(Hydroxymethyl)-7,8-dihydropterin. Reaction R03504. No gene is listed for this step.
(8) 6-(Hydroxymethyl)-7,8-dihydropterin => 6-Hydroxymethyl-7,8-dihydropterin diphosphate. ATP + 6-(Hydroxymethyl)-7,8-dihydropterin <=> AMP + 6-Hydroxymethyl-7,8-dihydropterin diphosphate (R03503, EC 2.7.6.3). Catalysed by 2-amino-4-hydroxy-6-hydroxymethyldihydropteridine diphosphokinase / dihydropteroate synthase: PHATRDRAFT_12107.
(9) From the product of step 7: 6-(Hydroxymethyl)-7,8-dihydropterin => Dihydropteroate. 6-(Hydroxymethyl)-7,8-dihydropterin + 4-Aminobenzoate <=> Dihydropteroate + H2O (R03066, EC 2.5.1.15). Catalysed by 2-amino-4-hydroxy-6-hydroxymethyldihydropteridine diphosphokinase / dihydropteroate synthase: PHATRDRAFT_12107.
(10) From the product of step 8: 6-Hydroxymethyl-7,8-dihydropterin diphosphate => Dihydropteroate. 6-Hydroxymethyl-7,8-dihydropterin diphosphate + 4-Aminobenzoate <=> Diphosphate + Dihydropteroate (R03067, EC 2.5.1.15). Catalysed by 2-amino-4-hydroxy-6-hydroxymethyldihydropteridine diphosphokinase / dihydropteroate synthase: PHATRDRAFT_12107.
(11) Dihydropteroate => Dihydrofolate. ATP + Dihydropteroate + L-Glutamate <=> ADP + Orthophosphate + Dihydrofolate (R02237, EC 6.3.2.17). Catalysed by folylpolyglutamate synthase: PHATRDRAFT_48414.
(12) Dihydrofolate <=> Tetrahydrofolate. Tetrahydrofolate + NAD+ <=> Dihydrofolate + NADH + H+ (R00936, EC 1.5.1.3). Catalysed by dihydrofolate reductase / thymidylate synthase: PHATRDRAFT_1690. Alternatively: Tetrahydrofolate + NADP+ <=> Dihydrofolate + NADPH + H+ (R00939, EC 1.5.1.3). Catalysed by dihydrofolate reductase / thymidylate synthase: PHATRDRAFT_1690.

Tetrahydrobiopterin biosynthesis, GTP => BH4 (module M00842, partly present):
(1) GTP => Formamidopyrimidine nucleoside triphosphate. Reaction R00428 (PHATRDRAFT_21868), as in step 1 of module M00126.
(2) Formamidopyrimidine nucleoside triphosphate => 2,5-Diaminopyrimidine nucleoside triphosphate. Reaction R05046 (PHATRDRAFT_21868), as in step 2 of module M00126.
(3) 2,5-Diaminopyrimidine nucleoside triphosphate => 2,5-Diamino-6-(5'-triphosphoryl-3',4'-trihydroxy-2'-oxopentyl)-amino-4-oxopyrimidine. Reaction R05048 (PHATRDRAFT_21868), as in step 3 of module M00126.
(4) 2,5-Diamino-6-(5'-triphosphoryl-3',4'-trihydroxy-2'-oxopentyl)-amino-4-oxopyrimidine => 7,8-Dihydroneopterin 3'-triphosphate. Reaction R04639 (PHATRDRAFT_21868), as in step 4 of module M00126.
(5) 7,8-Dihydroneopterin 3'-triphosphate => 6-Pyruvoyltetrahydropterin. 7,8-Dihydroneopterin 3'-triphosphate <=> 6-Pyruvoyltetrahydropterin + Triphosphate (R04286, EC 4.2.3.12). Catalysed by dihydroneopterin triphosphate aldolase (PTPS-III) / 6-pyruvoyltetrahydropterin synthase: PHATRDRAFT_50741.
(6) 6-Pyruvoyltetrahydropterin => Tetrahydrobiopterin. Tetrahydrobiopterin + 2 NADP+ <=> 6-Pyruvoyltetrahydropterin + 2 NADPH + 2 H+ (R08208, EC 1.1.1.153). Catalysed by sepiapterin reductase: PHATRDRAFT_45294.

Further reactions:
7,8-Dihydroneopterin 3'-triphosphate => 6-(Hydroxymethyl)-7,8-dihydropterin. 7,8-Dihydroneopterin 3'-triphosphate <=> 6-(Hydroxymethyl)-7,8-dihydropterin + Glycolaldehyde triphosphate (R11719, EC 4.1.2.60). Catalysed by dihydroneopterin triphosphate aldolase (PTPS-III) / 6-pyruvoyltetrahydropterin synthase: PHATRDRAFT_50741.
GTP => 2,5-Diamino-6-(5-phospho-D-ribosylamino)pyrimidin-4(3H)-one. GTP + 4 H2O <=> Formate + 2,5-Diamino-6-(5-phospho-D-ribosylamino)pyrimidin-4(3H)-one + 2 Orthophosphate (R00425, EC 3.5.4.25). Catalysed by GTP cyclohydrolase II: PHATRDRAFT_6454.
GTP => (8S)-3',8-Cyclo-7,8-dihydroguanosine 5'-triphosphate. GTP + S-Adenosyl-L-methionine + Reduced acceptor <=> (8S)-3',8-Cyclo-7,8-dihydroguanosine 5'-triphosphate + 5'-Deoxyadenosine + L-Methionine + Acceptor (R09394, EC 4.1.99.22). Catalysed by GTP 3',8-cyclase: PHATRDRAFT_15625.
Precursor Z => Molybdopterin. Precursor Z + 2 Thiocarboxy-[sulfur-carrier protein] <=> Molybdopterin + 2 Sulfur-carrier protein (R09395, EC 2.8.1.12). Catalysed by molybdopterin synthase catalytic subunit: PHATRDRAFT_9137.
Adenylated molybdopterin => Molybdoenzyme molybdenum cofactor. Adenylated molybdopterin + Molybdate <=> Molybdoenzyme molybdenum cofactor + AMP + H2O (R09735, EC 2.10.1.1). Catalysed by molybdopterin molybdotransferase: PHATRDRAFT_44961.
4-(beta-D-Ribofuranosyl)aniline 5'-phosphate + 6-Hydroxymethyl-7,8-dihydropterin diphosphate => N-[(7,8-Dihydropterin-6-yl)methyl]-4-(beta-D-ribofuranosyl)aniline 5'-phosphate. 6-Hydroxymethyl-7,8-dihydropterin diphosphate + 4-(beta-D-Ribofuranosyl)aniline 5'-phosphate <=> N-[(7,8-Dihydropterin-6-yl)methyl]-4-(beta-D-ribofuranosyl)aniline 5'-phosphate + Diphosphate (R10339, EC 2.5.1.105). Catalysed by 7,8-dihydropterin-6-yl-methyl-4-(beta-D-ribofuranosyl)aminobenzene 5'-phosphate synthase: PHATRDRAFT_44454.
Dihydrofolate <=> Folate. Dihydrofolate + NAD+ <=> Folate + NADH + H+ (R02235, EC 1.5.1.3). Catalysed by dihydrofolate reductase / thymidylate synthase: PHATRDRAFT_1690.
Folate => Tetrahydrofolate. Tetrahydrofolate + 2 NAD+ <=> Folate + 2 NADH + 2 H+ (R00937, EC 1.5.1.3). Catalysed by dihydrofolate reductase / thymidylate synthase: PHATRDRAFT_1690.
Tetrahydrofolate <=> THF-L-glutamate. ATP + Tetrahydrofolate + L-Glutamate <=> ADP + Orthophosphate + THF-L-glutamate (R00942, EC 6.3.2.17). Catalysed by folylpolyglutamate synthase: PHATRDRAFT_48414.
Folate => Tetrahydrofolate. Tetrahydrofolate + 2 NADP+ <=> Folate + 2 NADPH + 2 H+ (R00940, EC 1.5.1.3). Catalysed by dihydrofolate reductase / thymidylate synthase: PHATRDRAFT_1690.
Dihydrofolate <=> Folate. Dihydrofolate + NADP+ <=> Folate + NADPH + H+ (R02236, EC 1.5.1.3). Catalysed by dihydrofolate reductase / thymidylate synthase: PHATRDRAFT_1690.
6-Lactoyl-5,6,7,8-tetrahydropterin => Tetrahydrobiopterin. Tetrahydrobiopterin + NADP+ <=> 6-Lactoyl-5,6,7,8-tetrahydropterin + NADPH + H+ (R01813, EC 1.1.1.153). Catalysed by sepiapterin reductase: PHATRDRAFT_45294.
Tetrahydrobiopterin => 4a-Hydroxytetrahydrobiopterin. L-Phenylalanine + Tetrahydrobiopterin + Oxygen <=> L-Tyrosine + 4a-Hydroxytetrahydrobiopterin (R07211, EC 1.14.16.1). Catalysed by phenylalanine-4-hydroxylase: PHATRDRAFT_13175.
4a-Hydroxytetrahydrobiopterin => Dihydrobiopterin. 4a-Hydroxytetrahydrobiopterin <=> Dihydrobiopterin + H2O (R04734, EC 4.2.1.96). Catalysed by 4a-hydroxytetrahydrobiopterin dehydratase: PHATRDRAFT_14356.
Dihydrobiopterin <=> Tetrahydrobiopterin. Dihydrobiopterin + NADH + H+ <=> Tetrahydrobiopterin + NAD+ (R01793, EC 1.5.1.34). Catalysed by dihydropteridine reductase: PHATR_21181.
Dihydrobiopterin <=> Tetrahydrobiopterin. Dihydrobiopterin + NADPH + H+ <=> Tetrahydrobiopterin + NADP+ (R01794, EC 1.5.1.34). Catalysed by dihydropteridine reductase: PHATR_21181.
Sepiapterin => 7,8-Dihydrobiopterin. 7,8-Dihydrobiopterin + NADP+ <=> Sepiapterin + NADPH + H+ (R02975, EC 1.1.1.153). Catalysed by sepiapterin reductase: PHATRDRAFT_45294.
6-Pyruvoyltetrahydropterin => 6-(1'-Hydroxy-2'-oxopropyl)-tetrahydropterin. 6-(1'-Hydroxy-2'-oxopropyl)-tetrahydropterin + NADP+ <=> 6-Pyruvoyltetrahydropterin + NADPH + H+ (R11763, EC 1.1.1.153). Catalysed by sepiapterin reductase: PHATRDRAFT_45294.
Molybdoenzyme molybdenum cofactor => Thio-molybdenum cofactor. Molybdoenzyme molybdenum cofactor + L-Cysteine + Reduced acceptor + H+ <=> Thio-molybdenum cofactor + L-Alanine + H2O + Acceptor (R11583, EC 2.8.1.9). Catalysed by molybdenum cofactor sulfurtransferase: PHATR_46641.
Chorismate => 4-Amino-4-deoxychorismate. Chorismate + L-Glutamine <=> 4-Amino-4-deoxychorismate + L-Glutamate (R01716, EC 2.6.1.85). Catalysed by para-aminobenzoate synthetase: PHATRDRAFT_bd1682.
THF-polyglutamate <=> THF-polyglutamate. ATP + THF-polyglutamate(n) + L-Glutamate <=> ADP + Orthophosphate + THF-polyglutamate(n+1) (R04241, EC 6.3.2.17). Catalysed by folylpolyglutamate synthase: PHATRDRAFT_48414.
THF-polyglutamate => Tetrahydrofolate. THF-polyglutamate + (n-1) H2O <=> Tetrahydrofolate + (n-1) L-Glutamate (R04242, EC 3.4.19.9). Catalysed by gamma-glutamyl hydrolase: PHATR_13333.
